# Cell wall organisation > pectin > rhamnogalacturonan II > biosynthesis > 2-keto-3-deoxymanno-octulosonic acid (KDO) biosynthesis

Organism: Manihot esculenta
Source: MapMan bin assignment (MapMan store resource 540)

Cell wall organisation > pectin > rhamnogalacturonan II > biosynthesis > 2-keto-3-deoxymanno-octulosonic acid (KDO) biosynthesis > D-arabinose-5-phosphate isomerase (1):
- LOC110627357 (probable arabinose 5-phosphate isomerase)

Cell wall organisation > pectin > rhamnogalacturonan II > biosynthesis > 2-keto-3-deoxymanno-octulosonic acid (KDO) biosynthesis > KDO-8-phosphate synthase (1):
- manes.s031600

Cell wall organisation > pectin > rhamnogalacturonan II > biosynthesis > 2-keto-3-deoxymanno-octulosonic acid (KDO) biosynthesis > CMP-KDO synthetase (1):
LOC110612326

Identifier: 21.3.3.1.2
Parent bin: Cell wall organisation > pectin > rhamnogalacturonan II > biosynthesis
Child terms with annotated genes: Cell wall organisation > pectin > rhamnogalacturonan II > biosynthesis > 2-keto-3-deoxymanno-octulosonic acid (KDO) biosynthesis > D-arabinose-5-phosphate isomerase (1); Cell wall organisation > pectin > rhamnogalacturonan II > biosynthesis > 2-keto-3-deoxymanno-octulosonic acid (KDO) biosynthesis > KDO-8-phosphate synthase (1); Cell wall organisation > pectin > rhamnogalacturonan II > biosynthesis > 2-keto-3-deoxymanno-octulosonic acid (KDO) biosynthesis > CMP-KDO synthetase (1)
